EMBL GEMs Symbiobacterium thermophilum IAM 14863 IAM14863: Purine and Pyrimidine Biosynthesis
Organism: Symbiobacterium thermophilum IAM 14863 IAM14863
22 reactions and 22 genes.
The model file names no subsystems; reactions are grouped by the subsystem or pathway that their identifiers have in BiGG, VMH, KEGG or MetaCyc, so a group may be only a fragment of its pathway.

1. Adenylosuccinate synthase, EC 6.3.4.4
   L-Aspartate + GTP + IMP -> N6-(1,2-Dicarboxyethyl)-AMP + GDP + 2 H+ + Phosphate  (cytosol)
   Genes: WP_011197425.1

2. Adenylsuccinate lyase, EC 4.3.2.2
   N6-(1,2-Dicarboxyethyl)-AMP <-> AMP + Fumarate  (cytosol)
   Genes: WP_011196979.1

3. Adenylosuccinate lyase, EC 4.3.2.2
   (S)-2-[5-Amino-1-(5-phospho-D-ribosyl)imidazole-4-carboxamido]succinate <-> 5-Amino-1-(5-Phospho-D-ribosyl)imidazole-4-carboxamide + Fumarate  (cytosol)
   Genes: WP_011196979.1

4. Phosphoribosylaminoimidazolecarboxamide formyltransferase, EC 2.1.2.3
   10-Formyltetrahydrofolate + 5-Amino-1-(5-Phospho-D-ribosyl)imidazole-4-carboxamide <-> 5-Formamido-1-(5-phospho-D-ribosyl)imidazole-4-carboxamide + 5,6,7,8-Tetrahydrofolate  (cytosol)
   Genes: WP_043714234.1

5. IMP cyclohydrolase, EC 3.5.4.10
   H2O + IMP <-> 5-Formamido-1-(5-phospho-D-ribosyl)imidazole-4-carboxamide  (cytosol)
   Genes: WP_043714234.1

6. Phosphoribosylglycinamide formyltransferase, EC 2.1.2.2
   10-Formyltetrahydrofolate + N1-(5-Phospho-D-ribosyl)glycinamide <-> N2-Formyl-N1-(5-phospho-D-ribosyl)glycinamide + H+ + 5,6,7,8-Tetrahydrofolate  (cytosol)
   Genes: WP_011196971.1

7. Phosphoribosylformylglycinamidine synthase, EC 6.3.5.3
   ATP + N2-Formyl-N1-(5-phospho-D-ribosyl)glycinamide + L-Glutamine + H2O -> ADP + 2-(Formamido)-N1-(5-phospho-D-ribosyl)acetamidine + L-Glutamate + H+ + Phosphate  (cytosol)
   Genes: WP_011196974.1 or WP_011196975.1

8. Phosphoribosylaminoimidazole synthase, EC 6.3.3.1
   ATP + 2-(Formamido)-N1-(5-phospho-D-ribosyl)acetamidine -> ADP + 5-amino-1-(5-phospho-D-ribosyl)imidazole + 2 H+ + Phosphate  (cytosol)
   Genes: WP_011196972.1

9. Aspartate carbamoyltransferase, EC 2.1.3.2
   L-Aspartate + Carbamoyl phosphate -> N-Carbamoyl-L-aspartate + H+ + Phosphate  (cytosol)
   Genes: WP_011195388.1

10. Dihydroorotase, EC 3.5.2.3
   (S)-Dihydroorotate + H2O <-> N-Carbamoyl-L-aspartate + H+  (cytosol)
   Genes: WP_011195389.1 or WP_083766156.1

11. CTP synthase (glutamine), EC 6.3.4.2
   ATP + L-Glutamine + H2O + UTP -> ADP + CTP + L-Glutamate + 2 H+ + Phosphate  (cytosol)
   Genes: WP_011194175.1

12. Dihydroorotic acid (menaquinone-8)
   (S)-Dihydroorotate + Menaquinone 8 -> Menaquinol 8 + Orotate  (cytosol)
   Genes: WP_011195391.1 and WP_050742145.1

13. Orotate phosphoribosyltransferase, EC 2.4.2.10
   Orotidine 5'-phosphate + Diphosphate <-> Orotate + 5-Phospho-alpha-D-ribose 1-diphosphate  (cytosol)
   Genes: WP_043715131.1

14. Glutamine phosphoribosyldiphosphate amidotransferase, EC 2.4.2.14
   L-Glutamine + H2O + 5-Phospho-alpha-D-ribose 1-diphosphate -> L-Glutamate + Diphosphate + 5-Phospho-beta-D-ribosylamine  (cytosol)
   Genes: WP_011196973.1

15. Phosphoribosylglycinamide synthase, EC 6.3.4.13
   ATP + Glycine + 5-Phospho-beta-D-ribosylamine <-> ADP + N1-(5-Phospho-D-ribosyl)glycinamide + H+ + Phosphate  (cytosol)
   Genes: WP_011196968.1

16. Dihydoorotic acid dehydrogenase  irreversible, EC 1.3.99.11
   (S)-Dihydroorotate + O2 -> Hydrogen peroxide + Orotate  (cytosol)
   Genes: WP_011195391.1 and WP_050742145.1

17. IMP dehydrogenase, EC 1.1.1.205
   H2O + IMP + NAD+ -> H+ + NADH + Xanthosine 5'-phosphate  (cytosol)
   Genes: WP_011196123.1 or WP_011197033.1

18. GMP synthase, EC 6.3.5.2
   ATP + Ammonium + Xanthosine 5'-phosphate -> AMP + GMP + 2 H+ + Diphosphate  (cytosol)
   Genes: WP_011194635.1

19. Guanylate kinase  GMPdATP, EC 2.7.4.8
   DATP + GMP <-> DADP + GDP  (cytosol)
   Genes: WP_011195470.1

20. GMP synthase, EC 6.3.5.2
   ATP + L-Glutamine + H2O + Xanthosine 5'-phosphate -> AMP + L-Glutamate + GMP + 2 H+ + Diphosphate  (cytosol)
   Genes: WP_011194635.1

21. Orotidine-5'-phosphate decarboxylase, EC 4.1.1.23
   H+ + Orotidine 5'-phosphate -> CO2 + UMP  (cytosol)
   Genes: WP_011195375.1

22. Phosphoribosylaminoimidazolesuccinocarboxamide synthase, EC 6.3.2.6
   5-amino-1-(5-phospho-D-ribosyl)imidazole-4-carboxylate + L-Aspartate + ATP -> (S)-2-[5-Amino-1-(5-phospho-D-ribosyl)imidazole-4-carboxamido]succinate + ADP + H+ + Phosphate  (cytosol)
   Genes: WP_050742308.1

Genes: WP_011196979.1, WP_011197425.1, WP_043714234.1, WP_011195388.1, WP_011194175.1, WP_011195391.1, WP_050742145.1, WP_011195389.1, WP_083766156.1, WP_011196971.1, WP_011195470.1, WP_011196973.1, WP_011194635.1, WP_011196123.1, WP_011197033.1, WP_011195375.1, WP_043715131.1, WP_011196968.1, WP_011196972.1, WP_050742308.1, WP_011196974.1, WP_011196975.1